Organism: Hafnia alvei FB1, genome GCF_000597785.2 (Gammaproteobacteria); 8 of 16 orthologous groups of one pathway present.

- RpoA, DNA-directed RNA polymerase, alpha subunit/40 kD subunit (COG0202): AT03_RS20170 (WP_004846552.1, 329 aa)
- RpoB, DNA-directed RNA polymerase, beta subunit/140 kD subunit (COG0085): AT03_RS02245 (WP_025802787.1, 1342 aa)
- RpoC, DNA-directed RNA polymerase, beta' subunit/160 kD subunit (COG0086): AT03_RS02250 (WP_025802789.1, 1406 aa)
- RpoD, DNA-directed RNA polymerase, sigma subunit (sigma70/sigma32) (COG0568): AT03_RS03910 (WP_025799013.1, 610 aa), AT03_RS04795 (WP_025801555.1, 328 aa), AT03_RS20860 (WP_025799396.1, 283 aa)
- RpoE, DNA-directed RNA polymerase specialized sigma subunit, sigma24 family (COG1595): AT03_RS05895 (WP_008812634.1, 191 aa), AT03_RS10220 (WP_025801199.1, 175 aa), AT03_RS12545 (WP_025797036.1, 187 aa)
- RpoN, DNA-directed RNA polymerase specialized sigma subunit, sigma54 homolog (COG1508): AT03_RS18950 (WP_025801122.1, 477 aa)
- RpoZ, DNA-directed RNA polymerase, subunit K/omega (COG1758): AT03_RS00920 (WP_004094076.1, 91 aa)
- FliA, DNA-directed RNA polymerase specialized sigma subunit (COG1191): AT03_RS00055 (WP_025799622.1, 228 aa), AT03_RS13095 (WP_004092872.1, 240 aa)
Not found in this genome: RpoE (COG3343), RpoEps (COG5503), RpoF (COG1460), RPB5 (COG2012), RPB7 (COG1095), RPB9 (COG1594), RPB11 (COG1761), RPC10 (COG1996)

Pathway or system: RNA polymerase.
